Organism: Sequoiadendron giganteum
Source: MapMan bin assignment (PLAZA 5.0)

Subunit TOP6A (1):
SEGI_09198

Subunit TOP6B (2):
SEGI_32015 SEGI_39045

MapMan bin: Cell cycle organisation > DNA replication > endoreduplication > somatic DNA topoisomerase VI complex
Identifier: 13.2.6.1
Parent bin: Cell cycle organisation > DNA replication > endoreduplication
Child terms with annotated genes: Cell cycle organisation > DNA replication > endoreduplication > somatic DNA topoisomerase VI complex > subunit TOP6A (1); Cell cycle organisation > DNA replication > endoreduplication > somatic DNA topoisomerase VI complex > subunit TOP6B (2)
